MapMan bin: Cell wall organisation > cell wall proteins > expansin activities > alpha-class expansin
Species: Cucumis sativus
Database: MapMan bin assignment (MapMan store resource 536)
Identifier: 21.4.2.1
Parent bin: Cell wall organisation > cell wall proteins > expansin activities

Genes assigned to this bin (21):
- csav3_1g002420
- csav3_1g005610
- csav3_1g034310
- csav3_2g010600
- csav3_2g024320
- csav3_3g003460
- csav3_3g006250
- csav3_4g008730
- csav3_4g025050
- csav3_5g003400
- csav3_5g008160
- csav3_5g010900
- csav3_5g020530
- csav3_5g026750
- csav3_5g032870
- csav3_5g038140
- csav3_6g002280
- csav3_6g014040
- csav3_6g016770
- csav3_6g040140
- csav3_7g002110
